EMBL GEMs Agromyces subbeticus DSM 16689: Glyoxylate Metabolism
Organism: Agromyces subbeticus DSM 16689
3 reactions and 2 genes.
The model file names no subsystems; reactions are grouped by the subsystem or pathway that their identifiers have in BiGG, VMH, KEGG or MetaCyc, so a group may be only a fragment of its pathway.

1. Glyoxalate carboligase (GLXCL), EC 4.1.1.47
   2 Glyoxylate + H+ → 2-Hydroxy-3-oxopropanoate + CO2  (cytosol)
   Genes: WP_022893051.1

2. Glycolate dehydrogenase (NAD) (GLYCLTDx), EC 1.1.1.79
   Glyoxylate + H+ + NADH → Glycolate + NAD+  (cytosol)
   Genes: WP_022892514.1

3. OXACOAL, EC 6.2.1.8
   ATP + CoA + Oxalate → AMP + Oxalyl-CoA + Diphosphate  (cytosol)

Genes: WP_022893051.1, WP_022892514.1